Guanine degradation in Tsukamurella sputi

Class: Purine metabolism. Proteins placed by automatic annotation (unreviewed entries).

Sub-pathway: xanthine from guanine
Step 1 of 1: guanine deaminase (EC 3.5.4.3). Genes: guaD (FK268_06445, A0A5C5RP62)
  guanine + H2O + H(+) = xanthine + NH4(+) [RHEA:14665]
